Protein glycosylation in Saccharopolyspora spinosa

Class: Protein modification. Proteins placed by automatic annotation (unreviewed entries).

Other members. Genes: A8926_1798 (A0A2N3XU37)
